Pathway: RNA polymerase - Rhodobiaceae bacterium SMS8
KEGG pathway rbs03020
Organism: Rhodobiaceae bacterium SMS8 (Prokaryotes > Bacteria > Alphaproteobacteria > unclassified Rhodobiaceae)
Projected from a reference pathway through KEGG orthologs, so not all of it need apply to this organism.
Only part of this genome's gene assignments is listed here.
Class: Genetic Information Processing > Transcription

## Genes
- rpoA (RHODOSMS8_01395): DNA-directed RNA polymerase subunit alpha [K03040; EC 2.7.7.6]
- rpoB (RHODOSMS8_01430): DNA-directed RNA polymerase subunit beta [K03043; EC 2.7.7.6]
- rpoC (RHODOSMS8_01429): DNA-directed RNA polymerase subunit beta' [K03046; EC 2.7.7.6]
- rpoZ (RHODOSMS8_01275): DNA-directed RNA polymerase subunit omega [K03060; EC 2.7.7.6]
